Organism: Paracoccus lutimaris. Proteins placed by automatic annotation (unreviewed entries).

Sub-pathway: CDP-diacylglycerol from sn-glycerol 3-phosphate
Step 3 of 3: phosphatidate cytidylyltransferase (EC 2.7.7.41). Genes: DFP89_11511 (A0A368YPY2)
  a 1,2-diacyl-sn-glycero-3-phosphate + CTP + H(+) = a CDP-1,2-diacyl-sn-glycerol + diphosphate [RHEA:16229]

Pathway: CDP-diacylglycerol biosynthesis (phospholipid metabolism) in Paracoccus lutimaris.
